A KEGG organism pathway
Organism: Acinetobacter seifertii (Prokaryotes > Bacteria > other Gammaproteobacteria > Acinetobacter)
Projected from a reference pathway through KEGG orthologs, so not all of it need apply to this organism.

Interactions and regulation (reference wiring, genes placed by orthology):
  Key: -> activation, -| inhibition, => induced expression, =| repressed expression, --- binding, -+- dissociation, ..> indirect effect, -/- lost interaction, ... state change.
  Sulfate/Thiosulfate is linked to the complex of I8T81_04885 [cysA] + cysW + cysT + I8T81_04905 [cysP] (relation type not given)
  Orthophosphate is linked to the complex of I8T81_05350 [pstB] + pstA + pstC + I8T81_05335 [pstS] (relation type not given)
  L-Lysine/L-Arginine/L-Ornithine is linked to the complex of I8T81_06030 [argT] + hisQ + I8T81_06040 [hisM] + I8T81_06045 [hisP] (relation type not given)
  L-Histidine is linked to the complex of I8T81_06045 [hisP] + hisQ + I8T81_06040 [hisM] (relation type not given)
  Taurine is linked to the complex of I8T81_11370 [tauB] + tauC + tauA (relation type not given)
  Alkanesulfonate is linked to the complex of I8T81_09530 [ssuB]/I8T81_09595 [ssuB]/I8T81_18625 [ssuB] + ssuC group (ssuC, I8T81_06975 [ssuC], I8T81_09535 [ssuC], I8T81_09585 [ssuC], I8T81_09590 [ssuC]) + I8T81_06980 [ssuA] group (I8T81_06980 [ssuA], I8T81_09500 [ssuA], I8T81_09580 [ssuA], I8T81_18605 [ssuA], I8T81_18610 [ssuA]) (relation type not given)
  L-Glutamate/L-Aspartate is linked to the complex of I8T81_11110 [gltL] + I8T81_11120 [gltJ] + I8T81_11115 [gltK] + I8T81_11125 [gltI] (relation type not given)
  Fe3+ is linked to the complex of I8T81_11850 [afuC] + I8T81_11845 [afuB] + I8T81_11855 [afuA] (relation type not given)
  Molybdate is linked to the complex of I8T81_09900 [modC] + modB + modA/I8T81_09365 [modA]/I8T81_15450 [modA] (relation type not given)
  Lipoprotein is linked to the complex of lolD + I8T81_04655 [lolC_E_F] (relation type not given)
  Lipopolysaccharide is linked to the complex of lptB + lptG + lptF (relation type not given)
  D-Methionine is linked to the complex of I8T81_06790 [metN]/I8T81_11160 [metN] + I8T81_06785 [metI]/I8T81_11165 [metI] + I8T81_06795 [metQ] group (I8T81_06795 [metQ], I8T81_11150 [metQ], I8T81_11155 [metQ], I8T81_13600 [metQ]) (relation type not given)
  Phospholipid is linked to the complex of I8T81_02125 [mlaF] + mlaE + I8T81_02140 [mlaC] + I8T81_02135 [mlaD] + I8T81_02145 [mlaB] (relation type not given)
  Zinc cation is linked to the complex of I8T81_17970 [znuC] + I8T81_17975 [znuB] + I8T81_17960 [znuA] (relation type not given)

Genes:
  I8T81_04905: sulfate ABC transporter substrate-binding protein [K02048]
  I8T81_01610: sulfate ABC transporter substrate-binding protein [K23163]
  cysT (I8T81_04895): sulfate ABC transporter permease subunit CysT [K02046]
  cysW (I8T81_04890): sulfate ABC transporter permease subunit CysW [K02047]
  I8T81_04885: sulfate ABC transporter ATP-binding protein [K02045; EC 7.3.2.3]
  tauA (I8T81_11375): taurine ABC transporter substrate-binding protein [K15551]
  tauC (I8T81_11365): taurine ABC transporter permease TauC [K15552]
  I8T81_11370: ATP-binding cassette domain-containing protein [K10831; EC 7.6.2.7]
  I8T81_06980: aliphatic sulfonate ABC transporter substrate-binding protein [K15553]
  I8T81_09500: ABC transporter substrate-binding protein [K15553]
  I8T81_09580: ABC transporter substrate-binding protein [K15553]
  I8T81_18605: sulfonate ABC transporter substrate-binding protein [K15553]
  I8T81_18610: sulfonate ABC transporter substrate-binding protein [K15553]
  I8T81_06975: ABC transporter permease [K15554]
  I8T81_09535: ABC transporter permease [K15554]
  I8T81_09585: ABC transporter permease [K15554]
  I8T81_09590: ABC transporter permease [K15554]
  ssuC (I8T81_18620): aliphatic sulfonate ABC transporter permease SsuC [K15554]
  I8T81_09530: ABC transporter ATP-binding protein [K15555; EC 7.6.2.14]
  I8T81_09595: ABC transporter ATP-binding protein [K15555; EC 7.6.2.14]
  I8T81_18625: ATP-binding cassette domain-containing protein [K15555; EC 7.6.2.14]
  I8T81_09365: substrate-binding domain-containing protein [K02020]
  modA (I8T81_09910): molybdate ABC transporter substrate-binding protein [K02020]
  I8T81_15450: substrate-binding domain-containing protein [K02020]
  modB (I8T81_09905): molybdate ABC transporter permease subunit [K02018]
  I8T81_09900: ATP-binding cassette domain-containing protein [K02017; EC 7.3.2.5]
  I8T81_11855: putative 2-aminoethylphosphonate ABC transporter substrate-binding protein [K02012]
  I8T81_11845: putative 2-aminoethylphosphonate ABC transporter permease subunit [K02011]
  I8T81_11850: ATP-binding cassette domain-containing protein [K02010; EC 7.2.2.7]
  I8T81_02140: ABC transporter substrate-binding protein [K07323]
  I8T81_02135: outer membrane lipid asymmetry maintenance protein MlaD [K02067]
  mlaE (I8T81_02130): lipid asymmetry maintenance ABC transporter permease subunit MlaE [K02066]
  I8T81_02145: STAS domain-containing protein [K07122]
  I8T81_02125: ABC transporter ATP-binding protein [K02065]
  I8T81_05335: substrate-binding domain-containing protein [K02040]
  pstC (I8T81_05340): phosphate ABC transporter permease subunit PstC [K02037]
  pstA (I8T81_05345): phosphate ABC transporter permease PstA [K02038]
  I8T81_05350: phosphate ABC transporter ATP-binding protein [K02036; EC 7.3.2.1]
  I8T81_06030: ABC transporter substrate-binding protein [K10013]
  I8T81_06040: ABC transporter permease [K10015]
  hisQ (I8T81_06035): histidine ABC transporter permease HisQ [K10016]
  I8T81_06045: ATP-binding cassette domain-containing protein [K10017; EC 7.4.2.1]
  I8T81_11125: amino acid ABC transporter substrate-binding protein [K10001]
  I8T81_11115: amino acid ABC transporter permease [K10002]
  I8T81_11120: amino acid ABC transporter permease [K10003]
  I8T81_11110: amino acid ABC transporter ATP-binding protein [K10004; EC 7.4.2.1]
  I8T81_06795: NLPA lipoprotein [K02073]
  I8T81_11150: methionine transporter [K02073]
  I8T81_11155: MetQ/NlpA family ABC transporter substrate-binding protein [K02073]
  I8T81_13600: NLPA lipoprotein [K02073]
  I8T81_06785: ABC transporter permease [K02072]
  I8T81_11165: ABC transporter permease [K02072]
  I8T81_06790: methionine ABC transporter ATP-binding protein [K02071]
  I8T81_11160: ATP-binding cassette domain-containing protein [K02071]
  I8T81_13705: ABC transporter substrate-binding protein [K13893]
  yejB (I8T81_13700): microcin C ABC transporter permease YejB [K13894]
  I8T81_13695: ABC transporter permease [K13895]
  I8T81_13690: ABC transporter ATP-binding protein [K13896]
  I8T81_17960: zinc ABC transporter substrate-binding protein [K09815]
  I8T81_17975: metal ABC transporter permease [K09816]
  I8T81_17970: metal ABC transporter ATP-binding protein [K09817; EC 7.2.2.20]
  I8T81_04655: lipoprotein-releasing ABC transporter permease subunit [K09808]
  lolD (I8T81_04660): lipoprotein-releasing ABC transporter ATP-binding protein LolD [K09810; EC 7.6.2.-]
  lptF (I8T81_17580): LPS export ABC transporter permease LptF [K07091]
  lptG (I8T81_17575): LPS export ABC transporter permease LptG [K11720]
  lptB (I8T81_12780): LPS export ABC transporter ATP-binding protein [K06861; EC 7.5.2.5]
  msbA (I8T81_10760): lipid A export permease/ATP-binding protein MsbA [K11085; EC 7.5.2.6]
  I8T81_10865: ABC transporter ATP-binding protein [K18893]
  I8T81_12770: type I secretion system permease/ATPase [K12541]
  I8T81_16145: MacB family efflux pump subunit [K05685; EC 7.6.2.-]

Name of this pathway: ABC transporters - Acinetobacter seifertii
KEGG pathway asei02010
Class: Environmental Information Processing > Membrane transport
